Glyoxylate cycle in Megalodesulfovibrio gigas DSM 1382 = ATCC 19364

Class: Carbohydrate metabolism. Proteins placed by automatic annotation (unreviewed entries).

Sub-pathway: (S)-malate from isocitrate
Step 2 of 2: malate synthase (EC 2.3.3.9). Genes: glcB (DGI_2708, T2GE32)
  glyoxylate + acetyl-CoA + H2O = (S)-malate + CoA + H(+) [RHEA:18181]
